Pathway: Propanoate metabolism - Mesitornis unicolor (brown roatelo)
KEGG pathway mui00640
Organism: Mesitornis unicolor (brown roatelo) (Eukaryotes > Animals > Birds > other Neoaves)
Projected from a reference pathway through KEGG orthologs, so not all of it need apply to this organism.
Class: Metabolism > Carbohydrate metabolism

## Propanoyl-CoA metabolism, propanoyl-CoA => succinyl-CoA (module M00741, complete in this genome)
1. Propanoyl-CoA => (S)-Methylmalonyl-CoA. ATP + Propanoyl-CoA + HCO3- <=> ADP + Orthophosphate + (S)-Methylmalonyl-CoA (R01859, EC 6.4.1.3). Catalysed by propionyl-CoA carboxylase alpha subunit: PCCA (104534104); propionyl-CoA carboxylase beta subunit: PCCB (104533561).
2. (S)-Methylmalonyl-CoA <=> (R)-Methylmalonyl-CoA. (R)-Methylmalonyl-CoA <=> (S)-Methylmalonyl-CoA (R02765, EC 5.1.99.1). Catalysed by methylmalonyl-CoA/ethylmalonyl-CoA epimerase: MCEE (104543179).
3. (R)-Methylmalonyl-CoA <=> Succinyl-CoA (R00833, EC 5.4.99.2). Catalysed by methylmalonyl-CoA mutase: MMUT (104534094).

## Malonate semialdehyde pathway, propanoyl-CoA => acetyl-CoA (module M00013, partly present)
1. Propanoyl-CoA <=> Propenoyl-CoA. Electron-transferring flavoprotein + Propanoyl-CoA <=> Reduced electron-transferring flavoprotein + Propenoyl-CoA (R04432, EC 1.3.8.1). Catalysed by butyryl-CoA dehydrogenase: ACADS (104534181). Alternatively: Propanoyl-CoA + Oxygen <=> Propenoyl-CoA + Hydrogen peroxide (R12356, EC 1.3.3.6). Catalysed by acyl-CoA oxidase: ACOX3 (104536463), ACOX1 (104538390).
2. Propenoyl-CoA <=> 3-Hydroxypropionyl-CoA. 3-Hydroxypropionyl-CoA <=> Propenoyl-CoA + H2O (R03045, EC 4.2.1.17). Catalysed by enoyl-CoA hydratase: ECHS1 (104538961); enoyl-CoA hydratase / 3-hydroxyacyl-CoA dehydrogenase / 3,2-trans-enoyl-CoA isomerase: EHHADH (104546147); enoyl-CoA hydratase / long-chain 3-hydroxyacyl-CoA dehydrogenase: HADHA (104542112).
3. 3-Hydroxypropionyl-CoA => 3-Hydroxypropanoate. 3-Hydroxypropanoate + CoA <=> 3-Hydroxypropionyl-CoA + H2O (R03158, EC 3.1.2.4). Catalysed by 3-hydroxyisobutyryl-CoA hydrolase: HIBCH (104548237).
4. 3-Hydroxypropanoate <=> 3-Oxopropanoate. Reaction R01608. No gene is listed for this step.
5. 3-Oxopropanoate => Acetyl-CoA. 3-Oxopropanoate + CoA + NAD+ <=> Acetyl-CoA + CO2 + NADH + H+ (R00705, EC 1.2.1.18, 1.2.1.27). Catalysed by malonate-semialdehyde dehydrogenase (acetylating) / methylmalonate-semialdehyde dehydrogenase: ALDH6A1 (104535238). Alternatively: 3-Oxopropanoate + CoA + NADP+ <=> Acetyl-CoA + CO2 + NADPH + H+ (R00706, EC 1.2.1.18). Catalysed by malonate-semialdehyde dehydrogenase (acetylating) / methylmalonate-semialdehyde dehydrogenase: ALDH6A1.

## Further reactions
Propanoyl-CoA <=> Propionyladenylate. Propionyladenylate + CoA <=> AMP + Propanoyl-CoA (R00926, EC 6.2.1.1, 6.2.1.17). Catalysed by acetyl-CoA synthetase: ACSS2 (104545670), ACSS1 (104545674), 104537844; propionyl-CoA synthetase: ACSS3 (104540700).
Propionyladenylate <=> Propanoate. ATP + Propanoate <=> Diphosphate + Propionyladenylate (R01354, EC 6.2.1.1, 6.2.1.17). Catalysed by acetyl-CoA synthetase: ACSS2, ACSS1, 104537844; propionyl-CoA synthetase: ACSS3.
Thiamin diphosphate + 2-Oxobutanoate => 2-(alpha-Hydroxypropyl)thiamine diphosphate. 2-Oxobutanoate + Thiamin diphosphate <=> 2-(alpha-Hydroxypropyl)thiamine diphosphate + CO2 (R10996, EC 1.2.4.4). Catalysed by 2-oxoisovalerate dehydrogenase E1 component subunit beta: BCKDHB (104544238).
2-(alpha-Hydroxypropyl)thiamine diphosphate + Enzyme N6-(lipoyl)lysine <=> Enzyme N6-(S-propyldihydrolipoyl)lysine + Thiamin diphosphate (R10997, EC 1.2.4.4). Catalysed by 2-oxoisovalerate dehydrogenase E1 component subunit beta: BCKDHB.
Enzyme N6-(S-propyldihydrolipoyl)lysine => Enzyme N6-(dihydrolipoyl)lysine + Propanoyl-CoA. Propanoyl-CoA + Enzyme N6-(dihydrolipoyl)lysine <=> CoA + Enzyme N6-(S-propyldihydrolipoyl)lysine (R10998, EC 2.3.1.168). Catalysed by 2-oxoisovalerate dehydrogenase E2 component (dihydrolipoyl transacylase): DBT (104548690).
Enzyme N6-(dihydrolipoyl)lysine => Enzyme N6-(lipoyl)lysine. Enzyme N6-(dihydrolipoyl)lysine + NAD+ <=> Enzyme N6-(lipoyl)lysine + NADH + H+ (R07618, EC 1.8.1.4). Catalysed by dihydrolipoyl dehydrogenase: DLD (104542152).
beta-Alanine <=> 3-Oxopropanoate. beta-Alanine + 2-Oxoglutarate <=> 3-Oxopropanoate + L-Glutamate (R00908, EC 2.6.1.19). Catalysed by 4-aminobutyrate aminotransferase / (S)-3-amino-2-methylpropionate transaminase: ABAT (104544609).
Acetyl-CoA => Malonyl-CoA. ATP + Acetyl-CoA + HCO3- <=> ADP + Orthophosphate + Malonyl-CoA (R00742, EC 6.4.1.2). Catalysed by acetyl-CoA carboxylase / biotin carboxylase 2: ACACB (104545440); acetyl-CoA carboxylase / biotin carboxylase 1: ACACA (104545706).
(S)-Methylmalonyl-CoA => Propanoyl-CoA. (S)-Methylmalonyl-CoA <=> Propanoyl-CoA + CO2 (R00923, EC 4.1.1.-). Catalysed by ethylmalonyl-CoA/methylmalonyl-CoA decarboxylase: ECHDC1 (104538103).
(S)-Methylmalonate semialdehyde => Propanoyl-CoA. (S)-Methylmalonate semialdehyde + CoA + NAD+ <=> Propanoyl-CoA + CO2 + NADH + H+ (R00935, EC 1.2.1.27). Catalysed by malonate-semialdehyde dehydrogenase (acetylating) / methylmalonate-semialdehyde dehydrogenase: ALDH6A1.
Succinate <=> Succinyl-CoA. GTP + Succinate + CoA <=> GDP + Orthophosphate + Succinyl-CoA (R00432, EC 6.2.1.4). Catalysed by succinyl-CoA synthetase alpha subunit: SUCLG1 (104548706); succinyl-CoA synthetase beta subunit: SUCLA2 (104544152), SUCLG2 (104547042).
2-Hydroxybutanoic acid <=> 2-Oxobutanoate. 2-Hydroxybutanoic acid + NAD+ <=> 2-Oxobutanoate + NADH + H+ (R01000, EC 1.1.1.27). Catalysed by L-lactate dehydrogenase: LDHB (104534974), 104534600.

## Modules complete in this genome
Propanoyl-CoA metabolism, propanoyl-CoA => succinyl-CoA (M00741)
